Type III secretion system in Maliibacterium massiliense Marseille-P3954

Genome GCF_900604345.1 (Clostridia); 1 of 37 orthologous groups present.

- YopM, Type III secretion system effector YopM, contains leucine-rich repeats (COG4886): ED704_RS09055 (WP_162990884.1, 595 aa)
Not found in this genome: FlgN (COG3418), MltE (COG0741), LcrH (COG6021), LcrQ (COG6030), SctA (COG6009), SctB (COG6010), SctD (COG6011), SctE (COG5613), SctF (COG6012), SctG (COG3126), SctI (COG6013), SctJ (COG4669), SctK (COG6014), SctL (COG1317), SctN (COG1157), SctO (COG6015), SctP (COG6016), SctQ (COG1886), SctR (COG4790), SctS (COG4794), SctT (COG4791), SctU (COG4792), SctV (COG4789), SctW (COG6017), SycN (COG6023), TyeA (COG6024), YlqH (COG2257), YopE (COG6025), YopH (COG5599), YopP (COG6026), YopR (COG6028), YopT (COG6029), YscB (COG6020), YscE (COG6019), YscG (COG6018), YscX (COG6022)
